Receptor: K4B7Y2
Organism: Solanum lycopersicum

Ligands in cell-cell communication lists:
K4CAM7: listed by PlantPhoneDB; from orthologs
K4CU77: listed by PlantPhoneDB; from orthologs